Aromatic amino acid biosynthesis in Viridibacillus JNUCC-6

Genome GCF_015159555.1 (Bacilli); 18 of 23 orthologous groups present.

- AroGA, 3-deoxy-D-arabino-heptulosonate 7-phosphate (DAHP) synthase (COG2876; EC 2.5.1.54): JNUCC6_RS09890 (WP_193740740.1, 361 aa)
- AroB, 3-dehydroquinate synthetase (COG0337; EC 4.2.3.4): JNUCC6_RS21290 (WP_193738922.1, 363 aa)
- AroQ, 3-dehydroquinate dehydratase (COG0757; EC 4.2.1.10): JNUCC6_RS07820 (WP_193740429.1, 142 aa)
- AroE, Shikimate 5-dehydrogenase (COG0169; EC 1.1.1.25): JNUCC6_RS08495 (WP_193740523.1, 281 aa)
- AroK, Shikimate kinase (COG0703; EC 2.7.1.71): JNUCC6_RS07895 (WP_193740439.1, 170 aa)
- AroA, 5-enolpyruvylshikimate-3-phosphate synthase (COG0128; EC 2.5.1.19): JNUCC6_RS21310 (WP_193741183.1, 429 aa)
- AroC, Chorismate synthase (COG0082; EC 4.2.3.5): JNUCC6_RS21285 (WP_193738921.1, 393 aa)
- PheA, Chorismate mutase (COG1605; EC 5.4.99.5): JNUCC6_RS09890 (WP_193740740.1, 361 aa)
- AroH, Chorismate mutase AroH (COG4401; EC 5.4.99.5): JNUCC6_RS21295 (WP_053417246.1, 120 aa)
- PheA2, Prephenate dehydratase (COG0077; EC 4.2.1.51): JNUCC6_RS08810 (WP_193740570.1, 291 aa)
- TyrA, Prephenate dehydrogenase (COG0287; EC 1.3.1.12): JNUCC6_RS21305 (WP_193738924.1, 366 aa)
- TrpE, Anthranilate/para-aminobenzoate synthases component I (COG0147): JNUCC6_RS02755 (WP_227752060.1, 457 aa), JNUCC6_RS02955 (WP_193739579.1, 462 aa), JNUCC6_RS14165 (WP_193741108.1, 459 aa)
- PabA, Anthranilate/para-aminobenzoate synthase component II (glutamine amidotransferase) (COG0512): JNUCC6_RS02960 (WP_193739580.1, 195 aa), JNUCC6_RS14160 (WP_193737842.1, 197 aa)
- TrpD, Anthranilate phosphoribosyltransferase glycosyltransferase domain (COG0547; EC 2.4.2.18): JNUCC6_RS02760 (WP_193739543.1, 343 aa)
- TrpF, Phosphoribosylanthranilate isomerase (COG0135; EC 5.3.1.24): JNUCC6_RS02770 (WP_193739545.1, 205 aa)
- TrpC, Indole-3-glycerol phosphate synthase (COG0134; EC 4.1.1.48): JNUCC6_RS02765 (WP_193739544.1, 262 aa)
- TrpA, Tryptophan synthase alpha chain (COG0159; EC 4.2.1.20): JNUCC6_RS02780 (WP_193739547.1, 258 aa)
- TrpB, Tryptophan synthase beta chain (COG0133; EC 4.2.1.20): JNUCC6_RS02775 (WP_193739546.1, 402 aa)
Not found in this genome: AroG1 (COG0722), AroG2 (COG3200), AroD (COG0710), AroK2 (COG1685), TrpB2 (COG1350)
